Organism: Mucilaginibacter ginsenosidivorans. Proteins placed by automatic annotation (unreviewed entries).

Other members. Genes: nirB (FRZ54_13530, A0A5B8UWY4)

Pathway: nitrate reduction (assimilation) (nitrogen metabolism) in Mucilaginibacter ginsenosidivorans.
